# Nucleocytoplasmic transport - Scheffersomyces stipitis
KEGG pathway pic03013
Organism: Scheffersomyces stipitis (Eukaryotes > Fungi > Ascomycetes > Pichiomycetes)
Genes are placed on KEGG's reference pathway by orthology. The organism may not use every step.
Class: Genetic Information Processing > Translation

The exchange of molecules between the nucleus and cytoplasm is mediated through nuclear pore complexes (NPCs) embedded in the nuclear envelope. The NPC is composed of highly conserved, distinct structural modules: the inner pore ring, the cytoplasmic and nuclear rings as well as the cytoplasmic filaments and the nuclear basket. Nuclear transport receptors (e.g. importins and exportins) mediate translocation of cargos through the NPC. Cargo proteins harbouring a nuclear export signal (NES) bind to exportins and Ran-GTP to form an export complex in the nucleoplasm. Nuclear export of bulk mRNA is provided by the non-karyopherin transport proteins TAP-p15 in a Ran-GTP-independent manner. Several EJC factors are known to function in mRNA export.

Genes
* PICST_33173: predicted protein [K18723]
* DBP5 (PICST_53355): RNA helicase required for poly(A+) mRNA export [K18655; EC 5.6.2.7]
* PICST_77577: nuclear pore protein [K14298]
* NUP116 (PICST_42583): nuclear pore protein [K14297]
* PICST_81269: predicted protein [K14319]
* PICST_85060: predicted protein [K10577]
* NUP120 (PICST_80698): nuclear pore protein [K14303]
* NUP85 (PICST_34582): Protein in nuclear pore complex may function in nuclear envelope integrity may also be involved in tRNA biogenesis [K14304]
* PICST_76043: protein transport factor [K14004]
* NUP84 (PICST_31476): Nucleoporin NUP84 (Nuclear pore protein NUP84) [K14301]
* NUP133 (PICST_66409): Nuclear pore complex protein involved in poly(A)+ RNA transport, nuclear pore distribution, and possibly in the biogenesis of functional tRNA [K14300]
* NUP145 (PICST_80553): Nucleoporin NUP145 precursor (Nuclear pore protein NUP145) Contains: Nucleoporin NUP145N (N-NUP145) Nucleoporin NUP145C (C-NUP145) [K18720]
* PICST_60243: predicted protein [K14299]
* NSP1 (PICST_88123): Nucleoporin NSP1 (Nuclear pore protein NSP1) (Nucleoskeletal-like protein) (p110) [K14306]
* NUP49 (PICST_66703): Nucleoporin NUP49/NSP49 (Nuclear pore protein NUP49/NSP49) [K14307]
* PICST_82631: predicted protein [K14308]
* PICST_30874: predicted protein [K14310]
* NUP188 (PICST_40727): nucleoporin [K14311]
* NUP170 (PICST_66374): nuclear pore complex subunit [K14312]
* PICST_76301: predicted protein [K14309]
* PICST_56883: predicted protein [K18717]
* NDC1 (PICST_83864): nuclear envelope protein [K14315]
* PICST_41690: predicted protein [K18725]
* PICST_31254: predicted protein [K18724]
* PICST_30567: predicted protein [K20724]
* PICST_68064: predicted protein [K20724]
* NUP4 (PICST_83705): nuclear pore protein [K18722]
* NSP2 (PICST_82669): Nucleoskeletal protein [K18721]
* PICST_67388: predicted protein [K18718]
* SRP1 (PICST_67974): Importin alpha subunit (Karyopherin alpha subunit) (Serine-rich RNA polymerase I suppressor protein) [K15042]
* KAP95 (PICST_88418): karyopherin-beta [K14293]
* PICST_80310: putative importin, protein [K18752]
* PICST_65774: predicted protein [K15436]
* KAP123 (PICST_69154): ran binding protein [K20221]
* PSE1 (PICST_69854): Karyopherin Functions in nuclear transport of proteins [K20222]
* PICST_59604: predicted protein [K20223]
* SMX1 (PICST_69889): Importin-beta like gene [K20223]
* PICST_79723: predicted protein [K20224]
* PICST_87941: predicted protein [K25201]
* PICST_86741: chromosome region maintenance protein 1 [K14290]
* CSE1 (PICST_32617): CAS specific exportin for Srp1p required for accurate mitotic chromosome segregation [K18423]
* PICST_89506: predicted protein [K14288]
* PICST_83392: supressor of snf1 mutation [K14289]
* PICST_84260: predicted protein [K07936]
* TEF1 (PICST_65303): Elongation factor 1-alpha (EF-1-alpha) [K03231]
* TEF3 (PICST_77514): translational elongation factor EF-1 alpha [K03231]
* GCR3 (PICST_65304): GCR3 protein [K12882]
* CBC2 (PICST_37507): small subunit of the nuclear mRNA cap-binding protein complex CBC [K12883]
* PICST_70663: 60S ribosomal export protein NMD3 [K07562]
* FAL1 (PICST_52941): RNA helicase involved in maturation of 18S rRNA [K13025; EC 5.6.2.7]
* PICST_35114: predicted protein [K12881]
* PICST_81261: RNA annealing protein [K12881]
* NMD2 (PICST_81669): protein involved in decay of mRNA containing nonsense codons [K14327]
* PICST_67017: predicted protein [K14328]
* MEX67 (PICST_85667): nuclear mRNA export, poly(A)+RNA binding protein [K14284]
* PICST_36980: predicted protein [K14543]
* SUB2 (PICST_83587): Suppressor of the cold-sensitive snRNP biogenesis mutant brr1-1 [K12812; EC 5.6.2.7]
* RBM25 (PICST_63288): Probable RNA-binding protein [K13171]
* RLR1 (PICST_58253): THO2 plays a role in transcriptional elongation [K12879]
* PICST_49400: predicted protein [K12880]
